thiamine diphosphate biosynthesis I (E. coli)

Organism: Lactococcus lactis 1064-C11
Source: Lactococcus_lactis_1064_C11_PGDB PathoLogic 1.0 (computationally predicted pathway/genome database)

Identifier: PWY-6894
Synonyms: vitamin B1 biosynthesis; thiamin diphosphate biosynthesis I (E. coli)
Pathway class: Thiamine Diphosphate Biosynthesis
Linked pathways: 2-[(2R,5Z)-2-carboxy-4-methylthiazol-5(2H)-ylidene]ethyl phosphate -> thiazole component of thiamine diphosphate biosynthesis I; 4-amino-2-methyl-5-(diphosphooxymethyl)pyrimidine -> hydroxymethylpyrimidine salvage -> thiamine diphosphate salvage IV (yeast); 2-[(2R,5Z)-2-carboxy-4-methylthiazol-5(2H)-ylidene]ethyl phosphate -> thiazole component of thiamine diphosphate biosynthesis I
Evidence: computational

Steps:
1. 2-[(2R,5Z)-2-carboxy-4-methylthiazol-5(2H)-ylidene]ethyl phosphate + 4-amino-2-methyl-5-(diphosphooxymethyl)pyrimidine + 2 H+ => thiamine phosphate + CO2 + diphosphate (EC 2.5.1.3; RXN-12611)
   enzyme: Thiamine-phosphate synthase, encoded by thiE (PPHIGDPK_01354)
2. thiamine phosphate + ATP => thiamine diphosphate + ADP (EC 2.7.4.16; THI-P-KIN-RXN)
   no enzyme is linked to this step in the database

Genes (1): thiE
